# Polyamine metabolism

Organism: Oryza alta
Source: MapMan bin assignment (PLAZA 5.0)

Polyamine metabolism > putrescine biosynthesis (13):
- GWHGAZTO098946
- GWHGAZTO027880
- GWHGAZTO052537
- GWHGAZTO085667
- GWHGAZTO077644
- GWHGAZTO027781
- GWHGAZTO018478
- GWHGAZTO018835
- GWHGAZTO079687
- GWHGAZTO036761
- GWHGAZTO000169
- GWHGAZTO030004
- GWHGAZTO070459

Polyamine metabolism > spermidine biosynthesis (15):
GWHGAZTO017376 GWHGAZTO017489 GWHGAZTO019469 GWHGAZTO030289 GWHGAZTO032684 GWHGAZTO039087 GWHGAZTO051431 GWHGAZTO051604 GWHGAZTO069098 GWHGAZTO069201 GWHGAZTO071106 GWHGAZTO081728 GWHGAZTO087799 GWHGAZTO097863 GWHGAZTO098023

Polyamine metabolism > cadaverine biosynthesis (2):
GWHGAZTO027595, GWHGAZTO077451

Polyamine metabolism > polyamine conjugation (2):
- GWHGAZTO000524
- GWHGAZTO022160

Polyamine metabolism > polyamine degradation (15):
- GWHGAZTO004664
- GWHGAZTO022567
- GWHGAZTO028623
- GWHGAZTO031527
- GWHGAZTO032047
- GWHGAZTO032049
- GWHGAZTO044672
- GWHGAZTO045549
- GWHGAZTO046035
- GWHGAZTO046036
- GWHGAZTO051047
- GWHGAZTO057034
- GWHGAZTO078292
- GWHGAZTO092184
- GWHGAZTO097475

Identifier: 8
Child terms with annotated genes: Polyamine metabolism > putrescine biosynthesis (13); Polyamine metabolism > spermidine biosynthesis (15); Polyamine metabolism > cadaverine biosynthesis (2); Polyamine metabolism > polyamine conjugation (2); Polyamine metabolism > polyamine degradation (15)
